Adenosylcobalamin biosynthesis in Streptomyces subrutilus

Class: Cofactor biosynthesis. Proteins placed by automatic annotation (unreviewed entries).

Sub-pathway: cob(II)yrinate a,c-diamide from precorrin-2 (aerobic route)
Step 9 of 10: hydrogenobyrinic acid a,c-diamide synthase (glutamine-hydrolyzing) (EC 6.3.5.9). Genes: cobB (BGK67_08860, A0A1E5Q178), cobB (CP968_25310, A0A5P2UWP9)
  hydrogenobyrinate + 2 L-glutamine + 2 ATP + 2 H2O = hydrogenobyrinate a,c-diamide + 2 L-glutamate + 2 ADP + 2 phosphate + 2 H(+) [RHEA:12544]

Sub-pathway: adenosylcobalamin from cob(II)yrinate a,c-diamide
Step 2 of 7: corrinoid adenosyltransferase (EC 2.5.1.17). Genes: BGK67_22645 (A0A1E5PWP1)
  2 cob(II)yrinate a,c diamide + reduced [electron-transfer flavoprotein] + 2 ATP = 2 adenosylcob(III)yrinate a,c-diamide + 2 triphosphate + oxidized [electron-transfer flavoprotein] + 3 H(+) [RHEA:11528]
  2 cob(II)alamin + reduced [electron-transfer flavoprotein] + 2 ATP = 2 adenosylcob(III)alamin + 2 triphosphate + oxidized [electron-transfer flavoprotein] + 3 H(+) [RHEA:28671]
Step 2 of 7: corrinoid adenosyltransferase (EC 2.5.1.17). Genes: CP968_10855 (A0A5P2UI53)
  2 cob(II)alamin + reduced [electron-transfer flavoprotein] + 2 ATP = 2 adenosylcob(III)alamin + 2 triphosphate + oxidized [electron-transfer flavoprotein] + 3 H(+) [RHEA:28671]
  2 cob(II)yrinate a,c diamide + reduced [electron-transfer flavoprotein] + 2 ATP = 2 adenosylcob(III)yrinate a,c-diamide + 2 triphosphate + oxidized [electron-transfer flavoprotein] + 3 H(+) [RHEA:11528]
Step 5 of 7: adenosylcobinamide-phosphate guanylyltransferase (EC 2.7.7.62); adenosylcobinamide kinase (EC 2.7.1.156). Genes: BGK67_10420 (A0A1E5PQ68)
  adenosylcob(III)inamide phosphate + GTP + H(+) = adenosylcob(III)inamide-GDP + diphosphate [RHEA:22712]
  adenosylcob(III)inamide + GTP = adenosylcob(III)inamide phosphate + GDP + H(+) [RHEA:15765]
  adenosylcob(III)inamide + ATP = adenosylcob(III)inamide phosphate + ADP + H(+) [RHEA:15769]
Step 5 of 7: adenosylcobinamide-phosphate guanylyltransferase (EC 2.7.7.62); adenosylcobinamide kinase (EC 2.7.1.156). Genes: CP968_23835 (A0A5P2UTK9)
  adenosylcob(III)inamide phosphate + GTP + H(+) = adenosylcob(III)inamide-GDP + diphosphate [RHEA:22712]
  adenosylcob(III)inamide + ATP = adenosylcob(III)inamide phosphate + ADP + H(+) [RHEA:15769]
  adenosylcob(III)inamide + GTP = adenosylcob(III)inamide phosphate + GDP + H(+) [RHEA:15765]
Step 7 of 7: adenosylcobinamide-GDP ribazoletransferase (EC 2.7.8.26). Genes: cobS (BGK67_10385, A0A1E5PQ70), cobS (CP968_23870, A0A5P2UVZ7)
  alpha-ribazole + adenosylcob(III)inamide-GDP = adenosylcob(III)alamin + GMP + H(+) [RHEA:16049]
  alpha-ribazole 5'-phosphate + adenosylcob(III)inamide-GDP = adenosylcob(III)alamin 5'-phosphate + GMP + H(+) [RHEA:23560]

Not placed at a step:
Other members. Genes: BGK67_07435 (A0A1E5PNR7), cobQ (BGK67_08845, A0A1E5PPD8), cobD (BGK67_08840, A0A1E5PPI4), cbiN (BGK67_23010, A0A1E5PW76), cbiM (BGK67_23015, A0A1E5PW94), BGK67_26085 (A0A1E5PXL6), BGK67_26065 (A0A1E5PXM0), BGK67_26080 (A0A1E5PXS7), BGK67_26075 (A0A1E5PXV3), cobH (BGK67_26060, A0A1E5PXW0), cobM (CP968_07820, A0A5P2UG07), CP968_07835 (A0A5P2UGP1), cbiM (CP968_10445, A0A5P2UHY5), cbiN (CP968_10450, A0A5P2UJQ1), CP968_07825 (A0A5P2UNF1), cobQ (CP968_25325, A0A5P2UQM3), cbiE (CP968_26770, A0A5P2URA1), cobD (CP968_25330, A0A5P2UUJ0), cbiE (CP968_07815, A0A5P2UV91), CP968_07830 (A0A5P2UZ73)
